Organism: Natronolimnohabitans innermongolicus JCM 12255. Proteins placed by automatic annotation (unreviewed entries).

Sub-pathway: cob(II)yrinate a,c-diamide from sirohydrochlorin (anaerobic route)
Step 10 of 10: cobyrinate a,c-diamide synthase (glutamine-hydrolyzing) (EC 6.3.5.11). Genes: cbiA (C493_03702, L9XH74)
  cob(II)yrinate + 2 L-glutamine + 2 ATP + 2 H2O = cob(II)yrinate a,c diamide + 2 L-glutamate + 2 ADP + 2 phosphate + 2 H(+) [RHEA:26289]

Sub-pathway: adenosylcobalamin from cob(II)yrinate a,c-diamide
Step 7 of 7: adenosylcobinamide-GDP ribazoletransferase (EC 2.7.8.26). Genes: cobS (C493_16085, L9WSY6)
  alpha-ribazole + adenosylcob(III)inamide-GDP = adenosylcob(III)alamin + GMP + H(+) [RHEA:16049]
  alpha-ribazole 5'-phosphate + adenosylcob(III)inamide-GDP = adenosylcob(III)alamin 5'-phosphate + GMP + H(+) [RHEA:23560]

Not placed at a step:
Other members. Genes: cobQ (C493_21411, L9WKK2), cobD (C493_16080, L9WW70), C493_04628 (L9XDY8), C493_03722 (L9XGD4), C493_04623 (L9XGX8), C493_03727 (L9XH81)

Pathway: adenosylcobalamin biosynthesis (cofactor biosynthesis) in Natronolimnohabitans innermongolicus JCM 12255.
